Multi-process regulation > Programmed Cell Death (PCD) system > PCD regulatory factor (ILP)
Chenopodium quinoa, MapMan bin assignment (PLAZA 5.0)

Identifier: 27.2.10
Parent bin: Multi-process regulation > Programmed Cell Death (PCD) system

Genes assigned to this bin (4):
LOC110726099, AUR62032177, LOC110708199, LOC110709377
